Glyoxylate and dicarboxylate metabolism - Bombilactobacillus folatiphilus
KEGG pathway bfp00630
Organism: Bombilactobacillus folatiphilus (Prokaryotes > Bacteria > Bacilli > Bombilactobacillus)
The steps and any description are KEGG's general ones. This genome's genes are matched to them by orthology.
Only part of this genome's gene assignments is listed here.
Class: Metabolism > Carbohydrate metabolism

Reactions
  Acetyl-CoA => Acetoacetyl-CoA. 2 Acetyl-CoA <=> CoA + Acetoacetyl-CoA (R00238, EC 2.3.1.9). Catalysed by acetyl-CoA C-acetyltransferase: MOO45_06020.
  2-Phosphoglycolate => Glycolate. 2-Phosphoglycolate + H2O <=> Glycolate + Orthophosphate (R01334, EC 3.1.3.18). Catalysed by phosphoglycolate phosphatase: MOO45_07490.
  Glycine => L-Serine. 5,10-Methylenetetrahydrofolate + Glycine + H2O <=> Tetrahydrofolate + L-Serine (R00945, EC 2.1.2.1). Catalysed by glycine hydroxymethyltransferase: MOO45_02450.
  Glycine => Ammonia. Glycine + Tetrahydrofolate + NAD+ <=> 5,10-Methylenetetrahydrofolate + Ammonia + CO2 + NADH + H+ (R01221, EC 1.4.1.27). Catalysed by dihydrolipoyl dehydrogenase: lpdA (MOO45_03555).
  L-Glutamate => L-Glutamine. ATP + L-Glutamate + Ammonia <=> ADP + Orthophosphate + L-Glutamine (R00253, EC 6.3.1.2). Catalysed by glutamine synthetase: glnA (MOO45_02660).
